NAD(+) biosynthesis in Neodrepanis coruscans

Class: Cofactor biosynthesis. Proteins placed by automatic annotation (unreviewed entries).

Sub-pathway: nicotinamide D-ribonucleotide from 5-phospho-alpha-D-ribose 1-diphosphate and nicotinamide
Step 1 of 1: nicotinamide phosphoribosyltransferase (EC 2.4.2.12). Genes: Nampt (NEOCOR_R02228, A0A7L2RIF7)
  beta-nicotinamide D-ribonucleotide + diphosphate = 5-phospho-alpha-D-ribose 1-diphosphate + nicotinamide + H(+) [RHEA:16149]

Sub-pathway: nicotinate D-ribonucleotide from nicotinate
Step 1 of 1: nicotinate phosphoribosyltransferase (EC 6.3.4.21). Genes: Naprt (NEOCOR_R09171, A0A7L2RVW8)
  5-phospho-alpha-D-ribose 1-diphosphate + nicotinate + ATP + H2O = nicotinate beta-D-ribonucleotide + ADP + phosphate + diphosphate [RHEA:36163]

Sub-pathway: deamido-NAD(+) from nicotinate D-ribonucleotide
Step 1 of 1: nicotinate-nucleotide adenylyltransferase (EC 2.7.7.18); nicotinamide-nucleotide adenylyltransferase (EC 2.7.7.1). Genes: Nmnat1 (NEOCOR_R07743, A0A7L2RQL0)
  nicotinate beta-D-ribonucleotide + ATP + H(+) = deamido-NAD(+) + diphosphate [RHEA:22860]
  beta-nicotinamide D-ribonucleotide + ATP + H(+) = diphosphate + NAD(+) [RHEA:21360]

Not placed at a step:
Other members. Genes: Nadsyn1 (NEOCOR_R06526, A0A7L2RML2), Qprt (NEOCOR_R04267, A0A7L2RSM5)
